EMBL GEMs Thalassobaculum salexigens DSM 19539: Transport, Outer Membrane Porin
Organism: Thalassobaculum salexigens DSM 19539
87 reactions and 4 genes.
The model file names no subsystems; reactions are grouped by the subsystem or pathway that their identifiers have in BiGG, VMH, KEGG or MetaCyc, so a group may be only a fragment of its pathway.

reaction | equation | compartment | EC | gene rule | PMID
2PGtex: D Glycerate 2 phosphate transport via diffusion extracellular to periplasm | D-Glycerate 2-phosphate [extracellular space] ⇌ D-Glycerate 2-phosphate [periplasm] | several | - | WP_028792562.1 | -
3hoxpactex: 3 hydroxyphenylacetic acid transport via diffusion extracellular to periplasm | 3 Hydroxyphenylacetic acid [extracellular space] ⇌ 3 Hydroxyphenylacetic acid [periplasm] | several | - | WP_028792562.1 | -
3HPPtex: 3-hydroxypropionate transport via diffusion (extracellular to periplasm) | 3-Hydroxypropanoate [extracellular space] ⇌ 3-Hydroxypropanoate [periplasm] | several | - | - | -
3PEPTtex: LalaDgluMdap (tripeptide) transport via diffusion (extracellular to periplasm) | L-alanine-D-glutamate-meso-2,6-diaminoheptanedioate [extracellular space] ⇌ L-alanine-D-glutamate-meso-2,6-diaminoheptanedioate [periplasm] | several | - | - | -
3PGtex: 3 Phospho D glycerate transport via diffusion extracellular to periplasm | 3-Phospho-D-glycerate [extracellular space] ⇌ 3-Phospho-D-glycerate [periplasm] | several | - | WP_028792562.1 | -
ACONCtex: Cisaconitat transport via diffusion extracellular to periplasm | Cis-Aconitate [extracellular space] ⇌ Cis-Aconitate [periplasm] | several | - | WP_028792562.1 | -
ACtex: Acetate transport via diffusion (extracellular to periplasm) | Acetate [extracellular space] ⇌ Acetate [periplasm] | several | - | WP_028793965.1 or WP_084618622.1 | -
AGMtex: Agmatine transport via diffusion (extracellular to periplasm) | Agmatine [extracellular space] ⇌ Agmatine [periplasm] | several | - | - | -
ANHGMtex: GlcNAc-anhMurNAc transport via diffusion (extracellular to periplasm) | N-Acetyl-D-glucosamine(anhydrous)N-Acetylmuramic acid [extracellular space] ⇌ N-Acetyl-D-glucosamine(anhydrous)N-Acetylmuramic acid [periplasm] | several | - | - | -
ARGtex: L-arginine transport via diffusion (extracellular to periplasm) | L-Arginine [extracellular space] ⇌ L-Arginine [periplasm] | several | - | - | -
ASNtex: L-asparagine transport via diffusion (extracellular to periplasm) | L-Asparagine [extracellular space] ⇌ L-Asparagine [periplasm] | several | - | - | -
ASO3tex: Arsenite transport via diffusion (extracellular to periplasm) | Arsenite [extracellular space] ⇌ Arsenite [periplasm] | several | - | - | -
BUTtex: Butyrate transport via diffusion (extracellular to periplasm) | Butyrate (n-C4:0) [extracellular space] ⇌ Butyrate (n-C4:0) [periplasm] | several | - | WP_028793965.1 or WP_084618622.1 | -
CA2tex: Calcium (Ca+2) transport via diffusion (extracellular to periplasm) | Calcium [extracellular space] ⇌ Calcium [periplasm] | several | 3.6.3.8 | WP_028793965.1 or WP_084618622.1 | -
CD2tex: Cadmium (Cd+2) transport via diffusion (extracellular to periplasm) | Cadmium [extracellular space] ⇌ Cadmium [periplasm] | several | - | WP_028793965.1 or WP_084618622.1 | -
CLBtex: Cellobiose transport transport via diffusion extracellular to periplasm | Cellobiose [extracellular space] ⇌ Cellobiose [periplasm] | several | - | WP_028792562.1 | -
CLBtpp: Cellobiose transport via permease | Cellobiose [periplasm] → Cellobiose [cytosol] | several | - | - | -
CLtex: Chloride (Cl-1) transport via diffusion (extracellular to periplasm) | Chloride [extracellular space] ⇌ Chloride [periplasm] | several | - | WP_028793965.1 or WP_084618622.1 | -
CO2tex: CO2 transport via diffusion (extracellular to periplasm) | CO2 [extracellular space] ⇌ CO2 [periplasm] | several | - | WP_028793965.1 or WP_084618622.1 | -
COBALT2tex: Cobalt (Co+2) transport via diffusion (extracellular to periplasm) | Co2+ [extracellular space] ⇌ Co2+ [periplasm] | several | - | WP_028793965.1 or WP_084618622.1 | -
CU2tex: Copper (Cu+2) transport via diffusion (extracellular to periplasm) | Cu2+ [extracellular space] ⇌ Cu2+ [periplasm] | several | - | WP_028793965.1 or WP_084618622.1 | -
CUtex: Copper (Cu+1) transport via diffusion (extracellular to periplasm) | Cu+ [extracellular space] ⇌ Cu+ [periplasm] | several | - | WP_028793965.1 or WP_084618622.1 | -
CYStex: L-cysteine transport via diffusion (extracellular to periplasm) | L-Cysteine [extracellular space] ⇌ L-Cysteine [periplasm] | several | - | - | -
DARBtex: D-arabinose transport via diffusion (extracellular to periplasm) | D Arabinose [extracellular space] ⇌ D Arabinose [periplasm] | several | - | WP_028792562.1 | -
DCAtex: Decanoate transport via diffusion (extracellular to periplasm) | Decanoate (n-C10:0) [extracellular space] ⇌ Decanoate (n-C10:0) [periplasm] | several | - | - | -
DRIBtex: Deoxyribose transport via diffusion extracellular to periplasm | Deoxyribose [extracellular space] ⇌ Deoxyribose [periplasm] | several | - | WP_028792562.1 | -
ETOHtex: Ethanol transport via diffusion (extracellular to periplasm) | Ethanol [extracellular space] ⇌ Ethanol [periplasm] | several | - | WP_028793965.1 or WP_084618622.1 | -
FE2tex: Iron (II) transport via diffusion (extracellular to periplasm) | Fe2+ [extracellular space] ⇌ Fe2+ [periplasm] | several | - | WP_028793965.1 or WP_084618622.1 | -
FE3tex: Iron (III) transport via diffusion (extracellular to periplasm) | Fe3+ [extracellular space] ⇌ Fe3+ [periplasm] | several | - | WP_028793965.1 or WP_084618622.1 | -
FOAMtex: Formamide transport via diffusion extracellular to periplasm | Formamide [extracellular space] ⇌ Formamide [periplasm] | several | - | WP_028792562.1 | -
FORtex: Formate transport via diffusion (extracellular to periplasm) | Formate [extracellular space] ⇌ Formate [periplasm] | several | - | WP_028793965.1 or WP_084618622.1 | -
FRUtex: D-fructose transport via diffusion (extracellular to periplasm) | D-Fructose [extracellular space] ⇌ D-Fructose [periplasm] | several | - | - | -
G3PCtex: Glycero-3-phosphocholine transport via diffusion (extracellular to periplasm) | Sn-Glycero-3-phosphocholine [extracellular space] ⇌ Sn-Glycero-3-phosphocholine [periplasm] | several | - | - | -
G3PItex: Glycero-3-phospho-1-inositol transport via diffusion (extracellular to periplasm) | Sn-Glycero-3-phospho-1-inositol [extracellular space] ⇌ Sn-Glycero-3-phospho-1-inositol [periplasm] | several | - | - | -
G3PStex: Glycerophosphserine transport via diffusion (extracellular to periplasm) | Glycerophosphoserine [extracellular space] ⇌ Glycerophosphoserine [periplasm] | several | - | - | -
GALCTNLtex: L-galactonate transport via diffusion (extracellular to periplasm) | L-Galactonate [extracellular space] ⇌ L-Galactonate [periplasm] | several | - | - | -
GALCTtex: D-galactarte transport via diffusion (extracellular to periplasm) | D-Galactarate [extracellular space] ⇌ D-Galactarate [periplasm] | several | - | - | -
GLCtex: Glucose transport via diffusion (extracellular to periplasm) | D-Glucose [extracellular space] ⇌ D-Glucose [periplasm] | several | - | - | -
GLCURtex: D-glucuronat transport via diffusion (extracellular to periplasm) | D-Glucuronate [extracellular space] ⇌ D-Glucuronate [periplasm] | several | - | WP_028793965.1 or WP_084618622.1 | -
GLNtex: L-glutamine transport via diffusion (extracellular to periplasm) | L-Glutamine [extracellular space] ⇌ L-Glutamine [periplasm] | several | - | - | -
GLYBtex: Glycine betaine transport via diffusion (extracellular to periplasm) | Glycine betaine [extracellular space] ⇌ Glycine betaine [periplasm] | several | - | - | -
GLYC2Ptex: Glycerol-2-phosphate transport via diffusion (extracellular to periplasm) | Glycerol 2-phosphate [extracellular space] ⇌ Glycerol 2-phosphate [periplasm] | several | - | - | -
GLYCtex: Glycerol transport via diffusion (extracellular to periplasm) | Glycerol [extracellular space] ⇌ Glycerol [periplasm] | several | - | WP_028793965.1 or WP_084618622.1 | -
GLYtex: Glycine transport via diffusion (extracellular to periplasm) | Glycine [extracellular space] ⇌ Glycine [periplasm] | several | - | - | -
H2Otex: H2O transport via diffusion (extracellular to periplasm) | H2O [extracellular space] ⇌ H2O [periplasm] | several | - | WP_028793944.1 or WP_028793965.1 or WP_084618622.1 (can also be spontaneous) | -
H2tex: Hydrogen transport via diffusion (extracellular to periplasm) | H2 [extracellular space] ⇌ H2 [periplasm] | several | - | WP_028793965.1 or WP_084618622.1 | -
HG2tex: Mercury (Hg+2) transport via diffusion (extracellular to periplasm) | Hg2+ [extracellular space] ⇌ Hg2+ [periplasm] | several | - | - | -
HIStex: L-histidine transport via diffusion (extracellular to periplasm) | L-Histidine [extracellular space] ⇌ L-Histidine [periplasm] | several | - | - | -
Htex: Proton transport via diffusion (extracellular to periplasm) | H+ [extracellular space] ⇌ H+ [periplasm] | several | - | WP_028793965.1 or WP_084618622.1 | -
HXAtex: Hexanoate transport via diffusion (extracellular to periplasm) | Hexanoate (n-C6:0) [extracellular space] ⇌ Hexanoate (n-C6:0) [periplasm] | several | - | - | -
HYXNtex: Hypoxanthine transport via diffusion (extracellular to periplasm) | Hypoxanthine [extracellular space] ⇌ Hypoxanthine [periplasm] | several | - | WP_028793965.1 or WP_084618622.1 | -
ICITtex: Citrate transport via diffusion extracellular to periplasm | Isocitrate [extracellular space] ⇌ Isocitrate [periplasm] | several | - | WP_028792562.1 | -
ILEtex: L-isoleucine transport via diffusion (extracellular to periplasm) | L-Isoleucine [extracellular space] ⇌ L-Isoleucine [periplasm] | several | - | WP_028793965.1 or WP_084618622.1 | -
Ktex: Potassium transport via diffusion (extracellular to periplasm) | Potassium [extracellular space] ⇌ Potassium [periplasm] | several | - | WP_028793965.1 or WP_084618622.1 | -
LEUtex: L-leucine transport via diffusion (extracellular to periplasm) | L-Leucine [extracellular space] ⇌ L-Leucine [periplasm] | several | - | WP_028793965.1 or WP_084618622.1 | -
LYStex: L-lysine transport via diffusion (extracellular to periplasm) | L-Lysine [extracellular space] ⇌ L-Lysine [periplasm] | several | - | WP_028793965.1 or WP_084618622.1 | -
MELIBtex: Melibiose transport via diffusion (extracellular to periplasm) | Melibiose [extracellular space] ⇌ Melibiose [periplasm] | several | - | - | -
MEOHtex: Methanol transport via diffusion (extracellular to periplasm) | Methanol [extracellular space] ⇌ Methanol [periplasm] | several | - | WP_028793965.1 or WP_084618622.1 | -
METtex: L-methionine transport via diffusion (extracellular to periplasm) | L-Methionine [extracellular space] ⇌ L-Methionine [periplasm] | several | - | - | -
MG2tex: Magnesium (Mg+2) transport via diffusion (extracellular to periplasm) | Magnesium [extracellular space] ⇌ Magnesium [periplasm] | several | - | WP_028793965.1 or WP_084618622.1 | -
MNtex: Manganese (Mn+2) transport via diffusion (extracellular to periplasm) | Mn2+ [extracellular space] ⇌ Mn2+ [periplasm] | several | - | WP_028793965.1 or WP_084618622.1 | -
MOBDtex: Molybdate transport via diffusion (extracellular to periplasm) | Molybdate [extracellular space] ⇌ Molybdate [periplasm] | several | - | WP_028793965.1 or WP_084618622.1 | -
NAtex: Sodium transport via diffusion (extracellular to periplasm) | Sodium [extracellular space] ⇌ Sodium [periplasm] | several | - | WP_028793965.1 or WP_084618622.1 | -
NH4tex: Ammonia transport via diffusion (extracellular to periplasm) | Ammonium [extracellular space] ⇌ Ammonium [periplasm] | several | - | WP_028793965.1 or WP_084618622.1 (can also be spontaneous) | -
NI2tex: Nickel transport via diffusion (extracellular to periplasm) | Nickel [extracellular space] ⇌ Nickel [periplasm] | several | - | WP_028793965.1 or WP_084618622.1 | -
NO2tex: Nitrite transport via diffusion (extracellular to periplasm) | Nitrite [extracellular space] ⇌ Nitrite [periplasm] | several | - | WP_028793965.1 or WP_084618622.1 | -
NO3tex: Nitrate transport via diffusion (extracellular to periplasm) | Nitrate [extracellular space] ⇌ Nitrate [periplasm] | several | - | WP_028793965.1 or WP_084618622.1 | -
OAAtex: Oxaloacetate transport via diffusion extracellular to periplasm | Oxaloacetate [extracellular space] ⇌ Oxaloacetate [periplasm] | several | 5.3.2.2 | WP_028792562.1 | -
OCTAtex: Octanoate transport via diffusion (extracellular to periplasm) | Octanoate (n-C8:0) [extracellular space] ⇌ Octanoate (n-C8:0) [periplasm] | several | - | - | -
ORNtex: Ornithine transport via diffusion (extracellular to periplasm) | Ornithine [extracellular space] ⇌ Ornithine [periplasm] | several | - | - | -
PItex: Phosphate transport via diffusion (extracellular to periplasm) | Phosphate [extracellular space] ⇌ Phosphate [periplasm] | several | - | WP_028793965.1 or WP_084618622.1 | -
PPAtex: Propionate transport via diffusion | Propionate (n-C3:0) [extracellular space] ⇌ Propionate (n-C3:0) [periplasm] | several | - | WP_028793965.1 or WP_084618622.1 | -
PROGLYtex: L-Prolinylglycine transport via diffusion (extracellular to periplasm) | L-Prolinylglycine [extracellular space] ⇌ L-Prolinylglycine [periplasm] | several | - | - | -
PYRtex: Pyruvate transport via diffusion (extracellular to periplasm) | Pyruvate [extracellular space] ⇌ Pyruvate [periplasm] | several | - | WP_028793965.1 or WP_084618622.1 | -
RAFFtex: Raffinose transport transport via diffusion extracellular to periplasm | Raffinose [extracellular space] ⇌ Raffinose [periplasm] | several | - | WP_028792562.1 | -
RIBtex: Ribose transport via diffusion (extracellular to periplasm) | D-Ribose [extracellular space] ⇌ D-Ribose [periplasm] | several | - | - | -
SO4tex: Sulfate transport via diffusion (extracellular to periplasm) | Sulfate [extracellular space] ⇌ Sulfate [periplasm] | several | - | WP_028793965.1 or WP_084618622.1 | -
SPMDtex: Spermidine transport via diffusion (extracellular to periplasm) | Spermidine [extracellular space] ⇌ Spermidine [periplasm] | several | - | - | -
TARTRDtex: D-tartrate transport via diffusion (extracellular to periplasm) | D-tartrate [extracellular space] ⇌ D-tartrate [periplasm] | several | - | - | -
TAURtex: Taurine transport via diffusion (extracellular to periplasm) | Taurine [extracellular space] ⇌ Taurine [periplasm] | several | - | WP_028793965.1 or WP_084618622.1 | -
TETtex: Tetrathionate transport via diffusion extracellular to periplasm | Tetrathionate [extracellular space] ⇌ Tetrathionate [periplasm] | several | - | WP_028792562.1 | -
THRtex: L-threonine transport via diffusion (extracellular to periplasm) | L-Threonine [extracellular space] ⇌ L-Threonine [periplasm] | several | - | - | -
TSULtex: Thiosulfate transport via diffusion (extracellular to periplasm) | Thiosulfate [extracellular space] ⇌ Thiosulfate [periplasm] | several | - | WP_028793965.1 or WP_084618622.1 | -
TYRtex: L-tyrosine transport via diffusion (extracellular to periplasm) | L-Tyrosine [extracellular space] ⇌ L-Tyrosine [periplasm] | several | - | - | -
UREAtex: Urea transport via diffusion (extracellular to periplasm) | Urea [extracellular space] ⇌ Urea [periplasm] | several | - | - | -
VALtex: L-valine transport via diffusion (extracellular to periplasm) | L-Valine [extracellular space] ⇌ L-Valine [periplasm] | several | - | WP_028793965.1 or WP_084618622.1 | -
Zn2tex: Zinc (Zn+2) transport via diffusion (extracellular to periplasm) | Zinc [extracellular space] ⇌ Zinc [periplasm] | several | - | WP_028793965.1 or WP_084618622.1 | -